One subsystem of EMBL GEMs Bdellovibrio exovorus JSS, a genome-scale metabolic model of Bdellovibrio exovorus JSS: 41 reactions and 19 genes.
The model file names no subsystems; reactions are grouped by the subsystem or pathway that their identifiers have in BiGG, VMH, KEGG or MetaCyc, so a group may be only a fragment of its pathway.

1. 2 Phosphoglycolate transport inout via proton symport
   H+ [extracellular space] + 2-Phosphoglycolate [extracellular space] <-> 2-Phosphoglycolate [cytosol] + H+ [cytosol]

2. L-alanine transport via ABC system
   ATP [cytosol] + H2O [cytosol] + L-Alanine [extracellular space] -> ADP [cytosol] + L-Alanine [cytosol] + H+ [cytosol] + Phosphate [cytosol]
   Genes: WP_015470830.1 and WP_015470831.1 and WP_015470833.1 and WP_015470834.1 and WP_083860515.1

3. L-arabinose transport via proton symport
   L-Arabinose [extracellular space] + H+ [extracellular space] <-> L-Arabinose [cytosol] + H+ [cytosol]

4. L asparagine reversible transport via proton symport
   L-Asparagine [extracellular space] + H+ [extracellular space] <-> L-Asparagine [cytosol] + H+ [cytosol]

5. L aspartate reversible transport via proton symport
   L-Aspartate [extracellular space] + H+ [extracellular space] <-> L-Aspartate [cytosol] + H+ [cytosol]
   Genes: WP_015469477.1

6. Calcium transport inout via proton antiporter
   Calcium [cytosol] + H+ [extracellular space] <-> H+ [cytosol] + Calcium [extracellular space]

7. Cadminum transport out via antiport
   Cadmium [cytosol] + H+ [extracellular space] + Potassium [extracellular space] -> H+ [cytosol] + Potassium [cytosol] + Cadmium [extracellular space]
   Genes: WP_015468983.1

8. Citrate transport in via Ni complex
   Citrate [extracellular space] + H+ [extracellular space] + Nickel [extracellular space] -> Citrate [cytosol] + H+ [cytosol] + Nickel [cytosol]

9. Cobalt (Co+2) transport via diffusion (extracellular to cytoplasm)
   Co2+ [cytosol] <-> Co2+ [extracellular space]
   Genes: WP_015469661.1

10. Copper export via ATPase, EC 3.6.3.4
   ATP [cytosol] + Cu2+ [cytosol] + H2O [cytosol] -> ADP [cytosol] + H+ [cytosol] + Phosphate [cytosol] + Cu2+ [extracellular space]
   Genes: WP_015470422.1

11. Dodecanoate transport via proton symport
   Dodecanoate (n-C12:0) [periplasm] + H+ [periplasm] -> Dodecanoate (n-C12:0) [cytosol] + H+ [cytosol]

12. Iron (II) transport via ABC system
   ATP [cytosol] + H2O [cytosol] + Fe2+ [extracellular space] -> ADP [cytosol] + Fe2+ [cytosol] + H+ [cytosol] + Phosphate [cytosol]
   Genes: WP_015469815.1 or WP_015470510.1

13. Folate transport via proton simport
   H+ [extracellular space] + Folate [extracellular space] <-> H+ [cytosol] + Folate [cytosol]

14. Glucose 1 phosphate transport via phosphate antiport
   2 Phosphate [cytosol] + D-Glucose 1-phosphate [extracellular space] -> D-Glucose 1-phosphate [cytosol] + 2 Phosphate [extracellular space]

15. D galactose transport in via proton symport
   D-Galactose [extracellular space] + H+ [extracellular space] -> D-Galactose [cytosol] + H+ [cytosol]

16. Galactitol transport via PEP:Pyr PTS
   Phosphoenolpyruvate [cytosol] + Galactitol [extracellular space] -> Galactitol 1-phosphate [cytosol] + Pyruvate [cytosol]

17. Glucan transport via ATP transporter
   ATP [cytosol] + H2O [cytosol] + Beta-1,3/1,4-glucan (Barley, n=6, Glc beta1->3,4 Glc) [extracellular space] -> ADP [cytosol] + H+ [cytosol] + Phosphate [cytosol] + Beta-1,3/1,4-glucan (Barley, n=6, Glc beta1->3,4 Glc) [cytosol]

18. L glutamate transport via proton symport  reversible
   L-Glutamate [extracellular space] + H+ [extracellular space] <-> L-Glutamate [cytosol] + H+ [cytosol]
   Genes: WP_015469477.1

19. Na+/glutamate symport
   L-Glutamate [extracellular space] + Sodium [extracellular space] -> L-Glutamate [cytosol] + Sodium [cytosol]
   Genes: WP_015469477.1

20. Hexadecanoate transport via proton symport
   H+ [periplasm] + Hexadecanoate (n-C16:0) [periplasm] -> H+ [cytosol] + Hexadecanoate (n-C16:0) [cytosol]
   Genes: WP_015470304.1

21. L histidine reversible transport via proton symport
   H+ [extracellular space] + L-Histidine [extracellular space] <-> H+ [cytosol] + L-Histidine [cytosol]

22. Ydroxyphenylacetate transport in via proton symporter
   H+ [extracellular space] + 4-Hydroxyphenylacetate [extracellular space] <-> H+ [cytosol] + 4-Hydroxyphenylacetate [cytosol]

23. L-isoleucine transport via ABC system
   ATP [cytosol] + H2O [cytosol] + L-Isoleucine [extracellular space] -> ADP [cytosol] + H+ [cytosol] + L-Isoleucine [cytosol] + Phosphate [cytosol]
   Genes: WP_015470830.1 and WP_015470831.1 and WP_015470833.1 and WP_015470834.1 and WP_083860515.1

24. Inositol transport in via proton symport
   H+ [extracellular space] + Myo-Inositol [extracellular space] <-> H+ [cytosol] + Myo-Inositol [cytosol]
   Genes: WP_041575279.1

25. L-leucine transport via ABC system
   ATP [cytosol] + H2O [cytosol] + L-Leucine [extracellular space] -> ADP [cytosol] + H+ [cytosol] + L-Leucine [cytosol] + Phosphate [cytosol]
   Genes: WP_015470830.1 and WP_015470831.1 and WP_015470833.1 and WP_015470834.1 and WP_083860515.1

26. L LACt3
   L-Lactate [cytosol] + H+ [extracellular space] -> H+ [cytosol] + L-Lactate [extracellular space]

27. L-methionine transport via ABC system
   ATP [cytosol] + H2O [cytosol] + L-Methionine [extracellular space] -> ADP [cytosol] + H+ [cytosol] + L-Methionine [cytosol] + Phosphate [cytosol]
   Genes: WP_015471139.1 and WP_015471140.1 and WP_015471141.1

28. Magnesium transport in/out via permease (no H+)
   Magnesium [extracellular space] -> Magnesium [cytosol]
   Genes: WP_015469653.1 or WP_015469661.1

29. O-antigen unit (O5) translocase
   H+ [periplasm] + Undecaprenyl diphosphate galactose-rhamnose-mannose-abequose-acetyl [cytosol] -> H+ [cytosol] + Undecaprenyl diphosphate galactose-rhamnose-mannose-abequose-acetyl [periplasm]

30. O-antigen unit (O5) translocase
   Undecaprenyl diphosphate galactose-rhamnose-mannose-abequose-acetyl [periplasm] -> Undecaprenyl diphosphate galactose-rhamnose-mannose-abequose-acetyl [extracellular space]

31. Octadecanoate transport via proton symport
   H+ [periplasm] + Octadecanoate (n-C18:0) [periplasm] -> H+ [cytosol] + Octadecanoate (n-C18:0) [cytosol]

32. Octadecenoate transport via proton symport
   H+ [periplasm] + Octadecenoate (n-C18:1) [periplasm] -> H+ [cytosol] + Octadecenoate (n-C18:1) [cytosol]

33. Phosphate transport via ABC system, EC 3.6.3.27
   ATP [cytosol] + H2O [cytosol] + Phosphate [extracellular space] -> ADP [cytosol] + H+ [cytosol] + 2 Phosphate [cytosol]
   Genes: WP_015470189.1

34. Inorganic diphosphatase (sodium translocation)
   H2O [cytosol] + Sodium [cytosol] + Diphosphate [cytosol] -> H+ [cytosol] + 2 Phosphate [cytosol] + Sodium [extracellular space]
   Genes: WP_015470158.1

35. Riboflavin transport in via proton symport
   H+ [extracellular space] + Riboflavin [extracellular space] -> H+ [cytosol] + Riboflavin [cytosol]

36. Sulfur diffusion
   Sulfur [extracellular space] <-> Sulfur [cytosol]
   Genes: none (spontaneous)

37. L tryptophan reversible transport via proton symport
   H+ [extracellular space] + L-Tryptophan [extracellular space] <-> H+ [cytosol] + L-Tryptophan [cytosol]

38. L tyrosine reversible transport via proton symport
   H+ [extracellular space] + L-Tyrosine [extracellular space] <-> H+ [cytosol] + L-Tyrosine [cytosol]

39. UMP transport in via proton symport
   H+ [extracellular space] + UMP [extracellular space] <-> H+ [cytosol] + UMP [cytosol]

40. L-valine transport via ABC system
   ATP [cytosol] + H2O [cytosol] + L-Valine [extracellular space] -> ADP [cytosol] + H+ [cytosol] + Phosphate [cytosol] + L-Valine [cytosol]
   Genes: WP_015470830.1 and WP_015470831.1 and WP_015470833.1 and WP_015470834.1 and WP_083860515.1

41. Zinc transport out via antiport
   Zinc [cytosol] + H+ [extracellular space] + Potassium [extracellular space] -> H+ [cytosol] + Potassium [cytosol] + Zinc [extracellular space]
   Genes: WP_015468983.1

Subsystem: Transport